One subsystem of EMBL GEMs Pseudorhodobacter ferrugineus DSM 5888, a genome-scale metabolic model of Pseudorhodobacter ferrugineus DSM 5888: 99 reactions and 77 genes.
The model file names no subsystems; reactions are grouped by the subsystem or pathway that their identifiers have in BiGG, VMH, KEGG or MetaCyc, so a group may be only a fragment of its pathway.

- H+ + NADH + 2-Dehydro-D-gluconate → D-Gluconate + NAD+ in the cytosol. 2-dehydro-D-gluconate reductase (NADH), encoded by WP_033419204.1.
- 5-Dehydro-D-gluconate + H+ + NADPH ⇌ D-Gluconate + NADP+ in the cytosol. 5-dehydro-D-gluconate reductase (EC 1.1.1.69), encoded by WP_022703631.1.
- H+ + NADPH + 2-Dehydro-D-gluconate → D-Gluconate + NADP+ in the cytosol. 2-dehydro-D-gluconate reductase (NADPH) (EC 1.1.1.215), encoded by WP_033419204.1.
- H2O + 2-Hydroxyhepta-2-4-dienedioate → 2,4-Dihydroxyhept-2-enedioate in the cytosol. 2hh24dd hydratase, no gene assigned.
- 2,4-Dihydroxyhept-2-enedioate → Pyruvate + Succinic semialdehyde in the cytosol. 2,4-dihydroxyhept-2-ene-1,7-dioic acid aldolase (EC 4.1.2.52), encoded by WP_022702524.1.
- 2-Dehydro-3-deoxy-D-galactonate 6-phosphate ⇌ Glyceraldehyde 3-phosphate + Pyruvate in the cytosol. 2-dehydro-3-deoxy-6-phosphogalactonate aldolase (EC 4.1.2.55), encoded by WP_022704251.1.
- Methylisocitrate ⇌ Pyruvate + Succinate in the cytosol. Methylisocitrate lyase (EC 4.1.3.30), encoded by WP_028914178.1.
- Succinyl-CoA + 3-Methylbutanoic acid ⇌ Succinate + Isovaleryl-CoA in the cytosol. 3-oxoacid CoA-transferase (Succinyl-CoA: 3-methylbutanoate), no gene assigned.
- 4-Methyl-2-oxopentanoate + CoA + Ferredoxin (oxidized form 4:2) ⇌ CO2 + H+ + Isovaleryl-CoA + Ferredoxin (reduced form 4:2) in the cytosol. 4-methyl-2-oxopentaoate dehydrogenase (ferredoxin), no gene assigned.
- 2-Oxobutanoate + CoA + Ferredoxin (oxidized form 4:2) ⇌ CO2 + H+ + Propanoyl-CoA + Ferredoxin (reduced form 4:2) in the cytosol. Pyruvate synthase, no gene assigned.
- (S)-3-Methyl-2-oxopentanoate + CoA + Ferredoxin (oxidized form 4:2) ⇌ CO2 + H+ + 2-Methylbutanoyl-CoA + Ferredoxin (reduced form 4:2) in the cytosol. 3-methyl-2-oxopentanoate dehydrogenase (ferredoxin), no gene assigned.
- H2O + Oxaloacetate + Propanoyl-CoA → 2-Methylcitrate + CoA + H+ in the cytosol. 2-methylcitrate synthase (EC 2.3.3.5), no gene assigned.
- 2-Methylcitrate → Cis-2-Methylaconitate + H2O in the cytosol. 2-methylcitrate dehydratase (EC 4.2.1.79), no gene assigned.
- Cis-2-Methylaconitate + H2O ⇌ Methylisocitrate in the cytosol. 2-methylisocitrate dehydratase (EC 4.2.1.99), encoded by WP_022704763.1.
- Phosphate + Propanoyl-CoA → CoA + Propanoyl phosphate in the cytosol. Phosphate acetyltransferase (EC 2.3.1.8), no gene assigned.
- ADP + Propanoyl phosphate ⇌ ATP + Propionate (n-C3:0) in the cytosol. Propionate kinase (EC 2.7.2.15), encoded by WP_022704566.1 or WP_022705278.1.
- ATP + CoA + Propionate (n-C3:0) → ADP + Phosphate + Propanoyl-CoA in the cytosol. Acetate-CoA ligase (ADP-forming) (EC 6.2.1.13), encoded by WP_022704451.1.
- D-Ribulose 5-phosphate ⇌ D-Arabinose 5-phosphate in the cytosol. Arabinose-5-phosphate isomerase (EC 5.3.1.13), encoded by WP_050525138.1.
- N-acetylmuramate 6-phosphate + H2O → N-Acetyl-D-glucosamine 6-phosphate + D-Lactate in the cytosol. N-acetylmuramate 6-phosphate hydrolase (EC 4.2.1.126), no gene assigned.
- N-Acetyl-D-glucosamine 6-phosphate + H2O → Acetate + D-Glucosamine 6-phosphate in the cytosol. N-acetylglucosamine-6-phosphate deacetylase (EC 3.5.1.25), encoded by WP_022703602.1.
- D-Glyceraldehyde + H+ + NADH ⇌ Glycerol + NAD+ in the cytosol. Alcohol dehydrogenase (glycerol) (EC 1.1.1.72), encoded by WP_022704029.1 or WP_028913720.1.
- ATP + Glycerol → ADP + Glycerol 3-phosphate + H+ in the cytosol. Glycerol kinase (EC 2.7.1.30), encoded by WP_022702903.1.
- Glycerol 3-phosphate + NADP+ ⇌ Dihydroxyacetone phosphate + H+ + NADPH in the cytosol. Glycerol-3-phosphate dehydrogenase (NADP) (EC 1.1.1.94), encoded by WP_022703362.1.
- NAD+ + Butanol ⇌ Butanal + H+ + NADH in the cytosol. Alcohol dehydrogenase (butanol) (EC 1.1.1, 1.1.1.-), encoded by WP_022704029.1.
- Butanal + H2O + NAD+ → Butyrate (n-C4:0) + 2 H+ + NADH in the cytosol. Aldehyde dehydrogenase (butanal, NAD), encoded by WP_022703248.1.
- H2O + NAD+ + Phenylacetaldehyde ⇌ 2 H+ + NADH + Phenylacetic acid in the cytosol. Aldehyde dehydrogenase (phenylacetaldehyde, NAD) (EC 1.2.1.5), encoded by WP_022705031.1.
- ATP + CoA + Phenylacetic acid → AMP + Phenylacetyl-CoA + Diphosphate in the cytosol. Phenylacetate-CoA ligase (EC 6.2.1.30), encoded by WP_028913572.1.
- H+ + NADPH + O2 + Phenylacetyl-CoA → H2O + NADP+ + Ring 1,2-epoxyphenylacetyl-CoA in the cytosol. Ring 1,2-phenylacetyl-CoA epoxidase (NADPH), no gene assigned.
- Ring 1,2-epoxyphenylacetyl-CoA ⇌ 2-oxepin-2(3H)-ylideneacetyl-CoA in the cytosol. Ring 1,2-epoxyphenylacetyl-CoA isomerase (oxepin-CoA forming), encoded by WP_022704479.1.
- 2-oxepin-2(3H)-ylideneacetyl-CoA + 2 H2O + NADP+ → 3-oxo-5,6-dehydrosuberyl-CoA + 2 H+ + NADPH in the cytosol. Oxepin-CoA hydrolase/ 3-oxo-5,6-dehydrosuberyl-CoA semialdehyde dehydrogenase (NADP+), encoded by WP_022703927.1.
- 3-oxo-5,6-dehydrosuberyl-CoA + CoA → 2,3-dehydroadipyl-CoA + Acetyl-CoA in the cytosol. 3-oxo-5,6-dehydrosuberyl-CoA thiolase (EC 2.3.1.223), encoded by WP_022702725.1 and WP_022704479.1.
- 2,3-dehydroadipyl-CoA + H2O ⇌ (3S)-3-Hydroxyadipyl-CoA in the cytosol. 2,3-dehydroadipyl-CoA hydratase (EC 4.2.1.17), encoded by WP_022705596.1.
- (3S)-3-Hydroxyadipyl-CoA + NAD+ ⇌ H+ + NADH + 3-Oxoadipyl-CoA in the cytosol. 3-hydroxyadipyl-CoA dehydrogenase (NAD+) (EC 1.1.1.35), no gene assigned.
- D-Altronate → 2-Dehydro-3-deoxy-D-gluconate + H2O in the cytosol. Altronate hydrolase (EC 4.2.1.7), encoded by WP_022703187.1 or WP_022705573.1.
- 2-Dehydro-3-deoxy-D-gluconate + ATP → 2-Dehydro-3-deoxy-D-gluconate 6-phosphate + ADP + H+ in the cytosol. 2-dehydro-3-deoxygluconokinase (EC 2.7.1.45), encoded by WP_033419255.1.
- D Arabinose ⇌ D-Ribulose in the cytosol. L-fucose isomerase (EC 5.3.1.3), encoded by WP_050525322.1.
- L-Arabinose ⇌ L-Ribulose in the cytosol. L-arabinose isomerase (EC 5.3.1.4), no gene assigned.
- ATP + L-Ribulose → ADP + H+ + L-Ribulose 5-phosphate in the cytosol. L-ribulokinase (L-ribulose) (EC 2.7.1.16), no gene assigned.
- L-Ribulose 5-phosphate ⇌ D-Xylulose 5-phosphate in the cytosol. L-ribulose-phosphate 4-epimerase (EC 5.1.3.4), encoded by WP_022704670.1.
- H2O + Cyclic diguanosine monophosphate → H+ + 5-Phosphoguanylyl(3->5)guanosine in the cytosol. 3,5-cyclic-nucleotide phosphodiesterase, encoded by WP_022702405.1 or WP_022703441.1 or WP_022704919.1 or WP_022705546.1.
- Cytidine + H2O → Cytosine + D-Ribose in the cytosol. Cytidine hydrolase (EC 3.2.2.8), encoded by WP_022703836.1.
- ATP + D-Ribose → ADP + H+ + Alpha-D-Ribose 5-phosphate in the cytosol. Ribokinase (EC 2.7.1.15), encoded by WP_022703699.1.
- Alpha-D-Ribose 1-phosphate ⇌ Alpha-D-Ribose 5-phosphate in the cytosol. Phosphopentomutase (EC 5.4.2, 5.4.2.2, 5.4.2.7), encoded by WP_022703538.1 or WP_022705260.1 or WP_028913780.1.
- ATP + Deoxyribose → 2-Deoxy-D-ribose 5-phosphate + ADP + H+ in the cytosol. Deoxyribokinase (EC 2.7.1.15), encoded by WP_022703699.1.
- 2-Deoxy-D-ribose 5-phosphate → Acetaldehyde + Glyceraldehyde 3-phosphate in the cytosol. Deoxyribose-phosphate aldolase (EC 4.1.2.4), encoded by WP_081647612.1.
- Acetaldehyde + H2O + NAD+ → Acetate + 2 H+ + NADH in the cytosol. Aldehyde dehydrogenase (acetaldehyde, NAD) (EC 1.2.1.5), encoded by WP_022703248.1 or WP_022705526.1.
- 2-Deoxy-D-ribose 1-phosphate ⇌ 2-Deoxy-D-ribose 5-phosphate in the cytosol. Phosphopentomutase 2 (deoxyribose) (EC 5.4.2.7), encoded by WP_022705260.1.
- H2O + Sucrose 6-phosphate → D-Fructose + D-Glucose 6-phosphate in the cytosol. Beta-fructofuranosidase (EC 3.2.1.26), encoded by WP_050525169.1.
- ATP + D-Fructose → ADP + D-Fructose 6-phosphate + H+ in the cytosol. Hexokinase (D-fructose:ATP) (EC 2.7.1.4), encoded by WP_022705345.1.
- D-Glucose ⇌ D-Fructose in the cytosol. Xylose isomerase (EC 5.3.1.5), encoded by WP_022703206.1.
- D-Glucose 1-phosphate ⇌ D-Glucose 6-phosphate in the cytosol. Phosphoglucomutase (EC 5.4.2.5), encoded by WP_022704628.1 or WP_028913780.1.
- Formyl-CoA + Oxalate ⇌ Formate + Oxalyl-CoA in the cytosol. Formyl-CoA Transferase (EC 2.8.3.16), encoded by WP_022702306.1.
- D-Galactarate → 5-Dehydro-4-deoxy-D-glucarate + H2O in the cytosol. Galactarate dehydratase (EC 4.2.1.42), encoded by WP_022703187.1 or WP_022705573.1.
- 5-Dehydro-4-deoxy-D-glucarate → 2-Hydroxy-3-oxopropanoate + Pyruvate in the cytosol. 5-dehydro-4-deoxyglucarate aldolase (EC 4.1.2.20), no gene assigned.
- Hydroxypyruvate ⇌ 2-Hydroxy-3-oxopropanoate in the cytosol. Hydroxypyruvate isomerase (EC 5.3.1.22), encoded by WP_022703160.1.
- 2-Hydroxy-3-oxopropanoate + H+ + NADH ⇌ (R)-Glycerate + NAD+ in the cytosol. Tartronate semialdehyde reductase (EC 1.1.1.60), encoded by WP_022703163.1 or WP_022704851.1.
- L-Galactonate + NAD+ → H+ + NADH + D-Tagaturonate in the cytosol. L-galactonate oxidoreductase (EC 1.1.1.), encoded by WP_022705568.1.
- D-Altronate + NAD+ ⇌ H+ + NADH + D-Tagaturonate in the cytosol. Tagaturonate reductase (EC 1.1.1.58), no gene assigned.
- D-Galactonate → 2-Dehydro-3-deoxy-D-galactonate + H2O in the cytosol. Galactonate dehydratase (EC 4.2.1.6), encoded by WP_022704251.1 or WP_022705199.1.
- 2-Dehydro-3-deoxy-D-galactonate + ATP → 2-Dehydro-3-deoxy-D-galactonate 6-phosphate + ADP + H+ in the cytosol. 2-dehydro-3-deoxygalactonokinase (EC 2.7.1.58), encoded by WP_022704250.1.
- H2O + Melibiose → D-Galactose + D-Glucose in the cytosol. A-galactosidase (melibiose) (EC 3.2.1.22), encoded by WP_022704248.1.
- ATP + D-Galactose ⇌ ADP + Alpha-D-Galactose 1-phosphate + H+ in the cytosol. Galactokinase (EC 2.7.1.6), no gene assigned.
- Alpha-D-Galactose 1-phosphate + UDPglucose ⇌ D-Glucose 1-phosphate + UDPgalactose in the cytosol. UDPglucose--hexose-1-phosphate uridylyltransferase (EC 2.7.7.12), no gene assigned.
- UDPglucose ⇌ UDPgalactose in the cytosol. UDPglucose 4-epimerase (EC 5.1.3.2), encoded by WP_022702997.1 or WP_022703186.1 or WP_022705491.1 or WP_033419448.1.
- D-Glucuronate ⇌ D-Fructuronate in the cytosol. Glucuronate isomerase (D-glucuronate) (EC 5.3.1.12), no gene assigned.
- D-Mannonate + NAD+ ⇌ D-Fructuronate + H+ + NADH in the cytosol. Mannonate oxidoreductase (EC 1.1.1.57), encoded by WP_081647675.1.
- H+ + Hydroxypyruvate + NADH → (R)-Glycerate + NAD+ in the cytosol. Hydroxypyruvate reductase (NADH) (EC 1.1.1.81), encoded by WP_022704026.1 or WP_022704036.1 or WP_028913821.1 or WP_033419204.1.
- H+ + Hydroxypyruvate + NADPH → (R)-Glycerate + NADP+ in the cytosol. Hydroxypyruvate reductase (NADPH) (EC 1.1.1.81), encoded by WP_022704036.1 or WP_033419204.1.
- 5-Dehydro-D-gluconate + H+ + NADH ⇌ L-Idonate + NAD+ in the cytosol. L-idonate 5-dehydrogenase (EC 1.1.1.366), encoded by WP_022703632.1.
- 5-Dehydro-D-gluconate + H+ + NADPH → L-Idonate + NADP+ in the cytosol. L-indonate 5-dehydrogenase (NADP) (EC 1.1.1.264), encoded by WP_022703632.1.
- Myo-Inositol + NADP+ ⇌ H+ + NADPH + 2-Inosose in the cytosol. Ketoinositol reductase, encoded by WP_022702265.1.
- H2O + Lactose → D-Galactose + D-Glucose in the cytosol. B-galactosidase (EC 3.2.1.23), encoded by WP_022704253.1.
- H2O + L-Lactaldehyde + NAD+ → 2 H+ + L-Lactate + NADH in the cytosol. Lactaldehyde dehydrogenase (EC 1.2.1.22), encoded by WP_022703248.1 or WP_022704030.1 or WP_028913720.1.
- H+ + L-Lactaldehyde + NADH ⇌ (S)-Propane-1,2-diol + NAD+ in the cytosol. Lacaldehyde reductase (S-propane-1,2-diol forming) (EC 1.1.1.77), encoded by WP_022702904.1 or WP_022704029.1.
- H2O + Maltoheptaose → D-Glucose + Maltohexaose in the cytosol. Maltodextrin glucosidase (maltoheptaose) (EC 3.2.1.20), encoded by WP_050525275.1.
- H2O + Maltohexaose → D-Glucose + Maltopentaose in the cytosol. Maltodextrin glucosidase (maltohexaose) (EC 3.2.1.20), encoded by WP_050525275.1.
- H2O + Maltopentaose → D-Glucose + Maltotetraose in the cytosol. Maltodextrin glucosidase (maltopentaose) (EC 3.2.1.74), encoded by WP_050525275.1.
- H2O + Maltotetraose → D-Glucose + Maltotriose in the cytosol. Maltodextrin glucosidase (maltotetraose), encoded by WP_050525275.1.
- H2O + Maltotriose → D-Glucose + Maltose in the cytosol. Maltodextrin glucosidase (maltotriose) (EC 3.2.1.20), encoded by WP_050525275.1.
- Succinyl-CoA → (S)-Methylmalonyl-CoA in the cytosol. Methylmalonyl-CoA mutase, encoded by WP_028913696.1.
- H+ + (S)-Methylmalonyl-CoA → CO2 + Propanoyl-CoA in the cytosol. Methylmalonyl-CoA decarboxylase (EC 4.1.1.9), no gene assigned.
- (R)-Methylmalonyl-CoA ⇌ (S)-Methylmalonyl-CoA in the cytosol. Methylmalonyl-CoA epimerase (EC 5.1.99.1), encoded by WP_022705217.1.
- Succinyl-CoA → (R)-Methylmalonyl-CoA in the cytosol. Methylmalonyl-CoA mutase (EC 5.4.99.2), encoded by WP_028913696.1.
- D-Mannonate → 2-Dehydro-3-deoxy-D-gluconate + H2O in the cytosol. D-mannonate hydrolyase (EC 4.2.1.8), no gene assigned.
- 2-Phosphoglycolate + H2O → Glycolate + Phosphate in the cytosol. Phosphoglycolate phosphatase (EC 3.1.3.18), encoded by WP_022703091.1 or WP_022704304.1 or WP_028913620.1.
- Glycolate + Ubiquinone-8 → Glyoxylate + Ubiquinol-8 in the cytosol. Glycolate oxidase, encoded by (WP_022704009.1 and WP_022704010.1) or (WP_022704009.1 and WP_022704010.1 and WP_022704012.1).
- Glycolate + Menaquinone 8 → Glyoxylate + Menaquinol 8 in the cytosol. Glycolate oxidase, encoded by (WP_022704009.1 and WP_022704010.1) or (WP_022704009.1 and WP_022704010.1 and WP_022704012.1).
- 2-Demethylmenaquinone 8 + Glycolate → 2-Demethylmenaquinol 8 + Glyoxylate in the cytosol. Glycolate oxidase, encoded by (WP_022704009.1 and WP_022704010.1) or (WP_022704009.1 and WP_022704010.1 and WP_022704012.1).
- D-Mannose 1-phosphate ⇌ D-Mannose 6-phosphate in the cytosol. Phosphomannomutase (EC 5.4.2.8), encoded by WP_028913780.1.
- H2O + Sucrose → D-Fructose + D-Glucose in the cytosol. Sucrose hydrolyzing enzyme (EC 3.2.1.48), encoded by WP_050525169.1 or WP_050525275.1.
- H2O + Alpha,alpha'-Trehalose 6-phosphate → D-Glucose 6-phosphate + D-Glucose in the cytosol. Trehalose-6-phosphate hydrolase (EC 3.2.1.93), encoded by WP_022702656.1.
- H2O + Trehalose → 2 D-Glucose in the cytosol. Alpha,alpha-trehalase (EC 3.2.1.28), no gene assigned.
- H2O + Uridine → D-Ribose + Uracil in the cytosol. Uridine hydrolase (EC 3.2.2.3), encoded by WP_022703836.1.
- D-Xylose ⇌ D-Xylulose in the cytosol. Xylose isomerase (EC 5.3.1.5), encoded by WP_022703206.1.
- ATP + D-Xylulose → ADP + H+ + D-Xylulose 5-phosphate in the cytosol. Xylulokinase (EC 2.7.1.17), encoded by WP_022703205.1.
- Gamma-glutamyl-gamma-butyraldehyde + H2O + NADP+ ⇌ Gamma-glutamyl-gamma aminobutyric acid + 2 H+ + NADPH in the cytosol. Gamma-glutamyl-gamma aminobutyric acid dehydrogenase (EC 1.2.1.-), no gene assigned.
- Gamma-glutamyl-gamma aminobutyric acid + H2O → 4-Aminobutanoate + L-Glutamate in the cytosol. Gamma-glutamyl-gamma-aminobutyric acid hydrolase (EC 3.5.1.94), encoded by WP_022703411.1.
- ATP + L-Glutamate + Putrescine → ADP + Gamma-glutamyl-putrescine + H+ + Phosphate in the cytosol. Gamma glutamyl putrescine synthase (EC 6.3.1.11), encoded by WP_022704574.1.
- Gamma-glutamyl-putrescine + H2O + O2 → Gamma-glutamyl-gamma-butyraldehyde + Hydrogen peroxide + Ammonium in the cytosol. Gamma glutamyl putrescine oxidase, encoded by WP_022702941.1.

Genes: WP_033419204.1, WP_022703631.1, WP_050525138.1, WP_022704451.1, WP_022703602.1, WP_022704029.1, WP_028913720.1, WP_022705031.1, WP_022703248.1, WP_022705526.1, WP_022703187.1, WP_022705573.1, WP_050525322.1, WP_022702405.1, WP_022703441.1, WP_022704919.1, WP_022705546.1, WP_022703836.1, WP_022704250.1, WP_033419255.1, WP_022704251.1, WP_022705596.1, WP_022702524.1, WP_022703699.1, WP_081647612.1, WP_050525169.1, WP_022702306.1, WP_022703362.1, WP_022705568.1, WP_022705199.1, WP_022704248.1, WP_022703411.1, WP_022702941.1, WP_022704574.1, WP_022704009.1, WP_022704010.1, WP_022704012.1, WP_022702903.1, WP_022705345.1, WP_022703160.1, WP_022704026.1, WP_022704036.1, WP_028913821.1, WP_022703632.1, WP_022702265.1, WP_022704253.1, WP_022704030.1, WP_022702904.1, WP_081647675.1, WP_028914178.1, WP_022704763.1, WP_050525275.1, WP_022705217.1, WP_028913696.1, WP_022703927.1, WP_022702725.1, WP_022704479.1, WP_028913572.1, WP_022703091.1, WP_022704304.1, WP_028913620.1, WP_022704628.1, WP_028913780.1, WP_022704566.1, WP_022705278.1, WP_022703538.1, WP_022705260.1, WP_022704670.1, WP_022702656.1, WP_022703163.1, WP_022704851.1, WP_022702997.1, WP_022703186.1, WP_022705491.1, WP_033419448.1, WP_022703206.1, WP_022703205.1

Subsystem: Alternate Carbon Metabolism